# Amino sugar and nucleotide sugar metabolism - Shewanella putrefaciens CN-32
KEGG pathway spc00520
Organism: Shewanella putrefaciens CN-32 (Prokaryotes > Bacteria > other Gammaproteobacteria > Shewanella)
The steps and any description are KEGG's general ones. This genome's genes are matched to them by orthology.
Class: Metabolism > Glycan biosynthesis and metabolism

## UDP-MurNAc biosynthesis, Fru-6P => UDP-MurNAc (module M00995, complete in this genome)
Step 1: D-Fructose 6-phosphate => D-Glucosamine 6-phosphate. L-Glutamine + D-Fructose 6-phosphate <=> L-Glutamate + D-Glucosamine 6-phosphate (R00768, EC 2.6.1.16). Catalysed by glutamine---fructose-6-phosphate transaminase (isomerizing): Sputcn32_1077, Sputcn32_3951.
Step 2: D-Glucosamine 6-phosphate <=> alpha-D-Glucosamine 1-phosphate. alpha-D-Glucosamine 1-phosphate <=> D-Glucosamine 6-phosphate (R02060, EC 5.4.2.10). Catalysed by phosphoglucosamine mutase: Sputcn32_2839.
Step 3: alpha-D-Glucosamine 1-phosphate => N-Acetyl-alpha-D-glucosamine 1-phosphate. Acetyl-CoA + alpha-D-Glucosamine 1-phosphate <=> CoA + N-Acetyl-alpha-D-glucosamine 1-phosphate (R05332, EC 2.3.1.157). Catalysed by bifunctional UDP-N-acetylglucosamine pyrophosphorylase / glucosamine-1-phosphate N-acetyltransferase: Sputcn32_3954.
Step 4: N-Acetyl-alpha-D-glucosamine 1-phosphate => UDP-N-acetyl-alpha-D-glucosamine. UTP + N-Acetyl-alpha-D-glucosamine 1-phosphate <=> Diphosphate + UDP-N-acetyl-alpha-D-glucosamine (R00416, EC 2.7.7.23). Catalysed by bifunctional UDP-N-acetylglucosamine pyrophosphorylase / glucosamine-1-phosphate N-acetyltransferase: Sputcn32_3954.
Step 5: UDP-N-acetyl-alpha-D-glucosamine => UDP-N-acetyl-3-(1-carboxyvinyl)-D-glucosamine. Phosphoenolpyruvate + UDP-N-acetyl-alpha-D-glucosamine <=> UDP-N-acetyl-3-(1-carboxyvinyl)-D-glucosamine + Orthophosphate (R00660, EC 2.5.1.7). Catalysed by UDP-N-acetylglucosamine 1-carboxyvinyltransferase: Sputcn32_0727.
Step 6: UDP-N-acetyl-3-(1-carboxyvinyl)-D-glucosamine => UDP-N-acetylmuramate. UDP-N-acetylmuramate + NAD+ <=> UDP-N-acetyl-3-(1-carboxyvinyl)-D-glucosamine + NADH + H+ (R03191, EC 1.3.1.98). Catalysed by UDP-N-acetylmuramate dehydrogenase: Sputcn32_3776. Alternatively: UDP-N-acetylmuramate + NADP+ <=> UDP-N-acetyl-3-(1-carboxyvinyl)-D-glucosamine + NADPH + H+ (R03192, EC 1.3.1.98). Catalysed by UDP-N-acetylmuramate dehydrogenase: Sputcn32_3776.

## UDP-MurNAc biosynthesis, anhMurNAc => UDP-MurNAc (module M00996, complete in this genome)
Step 1: 1,6-Anhydro-N-acetyl-beta-muramate => N-Acetylmuramic acid 6-phosphate. ATP + 1,6-Anhydro-N-acetyl-beta-muramate + H2O <=> ADP + N-Acetylmuramic acid 6-phosphate (R12755, EC 2.7.1.170). Catalysed by anhydro-N-acetylmuramic acid kinase: Sputcn32_1126.
Step 2: N-Acetylmuramic acid 6-phosphate => N-Acetylmuramate. N-Acetylmuramic acid 6-phosphate + H2O <=> N-Acetylmuramate + Orthophosphate (R11785, EC 3.1.3.105). Catalysed by N-acetyl-D-muramate 6-phosphate phosphatase: Sputcn32_2072.
Step 3: N-Acetylmuramate => N-Acetylmuramic acid alpha-1-phosphate. N-Acetylmuramate + ATP <=> N-Acetylmuramic acid alpha-1-phosphate + ADP (R11024, EC 2.7.1.221). Catalysed by N-acetylmuramate 1-kinase: Sputcn32_0993.
Step 4: N-Acetylmuramic acid alpha-1-phosphate => UDP-N-acetylmuramate. N-Acetylmuramic acid alpha-1-phosphate + UTP <=> UDP-N-acetylmuramate + Diphosphate (R11025, EC 2.7.7.99). Catalysed by N-acetyl-alpha-D-muramate 1-phosphate uridylyltransferase: Sputcn32_0994.

## UDP-Galf biosynthesis, UDP-Glc => UDP-Galf (module M01004, complete in this genome)
Step 1: UDP-glucose <=> UDP-alpha-D-galactose (R00291, EC 5.1.3.2). Catalysed by UDP-glucose 4-epimerase: Sputcn32_1384.
Step 2: UDP-alpha-D-galactose <=> UDP-alpha-D-galactofuranose (R00505, EC 5.4.99.9). Catalysed by UDP-galactopyranose mutase: Sputcn32_3894.

## UDP-Glc biosynthesis, Glc => UDP-Glc (module M00549, partly present)
Step 1: alpha-D-Glucose => alpha-D-Glucose 6-phosphate. Reaction R01786 or R02189. No gene is listed for this step.
Step 2: alpha-D-Glucose 6-phosphate <=> D-Glucose 1-phosphate. D-Glucose 1-phosphate <=> alpha-D-Glucose 6-phosphate (R00959, EC 5.4.2.2). Catalysed by phosphoglucomutase: Sputcn32_1882.
Step 3: D-Glucose 1-phosphate <=> UDP-glucose. UTP + D-Glucose 1-phosphate <=> Diphosphate + UDP-glucose (R00289, EC 2.7.7.9). Catalysed by UTP--glucose-1-phosphate uridylyltransferase: Sputcn32_1385.

## Further reactions
D-Mannose 6-phosphate <=> D-Mannose 1-phosphate (R01818, EC 5.4.2.8). Catalysed by phosphomannomutase: Sputcn32_1454.
alpha-D-Galactose => alpha-D-Galactose 1-phosphate. ATP + alpha-D-Galactose <=> ADP + alpha-D-Galactose 1-phosphate (R01092, EC 2.7.1.6). Catalysed by galactokinase: Sputcn32_3249.
N-Acetyl-D-glucosamine 6-phosphate => D-Glucosamine 6-phosphate. N-Acetyl-D-glucosamine 6-phosphate + H2O <=> D-Glucosamine 6-phosphate + Acetate (R02059, EC 3.5.1.25). Catalysed by N-acetylglucosamine-6-phosphate deacetylase: Sputcn32_1078.
N-Acetyl-D-glucosamine => N-Acetyl-D-glucosamine 6-phosphate. Protein N(pi)-phospho-L-histidine + N-Acetyl-D-glucosamine <=> Protein histidine + N-Acetyl-D-glucosamine 6-phosphate (R05199, EC 2.7.1.193). Catalysed by sugar PTS system EIIA component: Sputcn32_2120.
N-Acetyl-D-glucosamine => N-Acetyl-alpha-D-glucosamine 1-phosphate. N-Acetyl-D-glucosamine + ATP <=> N-Acetyl-alpha-D-glucosamine 1-phosphate + ADP (R08968, EC 2.7.1.162, 2.7.1.-). Catalysed by N-acetylmuramate 1-kinase: Sputcn32_0993.
D-Glucosamine => D-Glucosamine 6-phosphate. ATP + D-Glucosamine <=> ADP + D-Glucosamine 6-phosphate (R01961, EC 2.7.1.8). Catalysed by glucosamine kinase: Sputcn32_1076.
Chitobiose => N-Acetyl-D-glucosamine. Chitobiose + H2O <=> 2 N-Acetyl-D-glucosamine (R00022, EC 3.2.1.52). Catalysed by beta-N-acetylhexosaminidase: Sputcn32_2170; hexosaminidase: Sputcn32_1075.
N-Acetylmuramate => N-Acetylmuramic acid 6-phosphate. N-Acetylmuramate + Protein N(pi)-phospho-L-histidine <=> N-Acetylmuramic acid 6-phosphate + Protein histidine (R08559, EC 2.7.1.192). Catalysed by sugar PTS system EIIA component: Sputcn32_2120.
alpha-D-Glucose 6-phosphate <=> beta-D-Fructose 6-phosphate (R02740, EC 5.3.1.9). Catalysed by glucose-6-phosphate isomerase: Sputcn32_1048.
alpha-D-Glucose 6-phosphate <=> D-Fructose 6-phosphate (R13199, EC 5.3.1.9). Catalysed by glucose-6-phosphate isomerase: Sputcn32_1048.
D-Glucose 1-phosphate <=> ADP-glucose. ATP + D-Glucose 1-phosphate <=> Diphosphate + ADP-glucose (R00948, EC 2.7.7.27). Catalysed by glucose-1-phosphate adenylyltransferase: Sputcn32_1251.
D-Glucose 1-phosphate => dTDP-glucose. dTTP + D-Glucose 1-phosphate <=> Diphosphate + dTDP-glucose (R02328, EC 2.7.7.24). Catalysed by glucose-1-phosphate thymidylyltransferase: Sputcn32_2539.
UDP-L-arabinose <=> UDP-L-arabinofuranose (R09009, EC 5.4.99.9). Catalysed by UDP-galactopyranose mutase: Sputcn32_3894.
D-Mannose => D-Mannose 6-phosphate. Protein N(pi)-phospho-L-histidine + D-Mannose <=> Protein histidine + D-Mannose 6-phosphate (R02630, EC 2.7.1.191). Catalysed by mannose PTS system EIIC component: Sputcn32_0212.
D-Fructose => D-Fructose 6-phosphate. ATP + D-Fructose <=> ADP + D-Fructose 6-phosphate (R00760, EC 2.7.1.4). Catalysed by fructokinase: Sputcn32_1371.
D-Glucose => alpha-D-Glucose 6-phosphate. Protein N(pi)-phospho-L-histidine + D-Glucose <=> Protein histidine + alpha-D-Glucose 6-phosphate (R02738, EC 2.7.1.199). Catalysed by sugar PTS system EIIA component: Sputcn32_2120; glucose PTS system EIICB or EIICBA component: Sputcn32_1342.

## Modules complete in this genome
UDP-GlcNAc biosynthesis, prokaryotes, Fru-6P => UDP-GlcNAc (M00909)
UDP-MurNAc biosynthesis, Fru-6P => UDP-MurNAc (M00995)
UDP-MurNAc biosynthesis, anhMurNAc => UDP-MurNAc (M00996)
UDP-Galf biosynthesis, UDP-Glc => UDP-Galf (M01004)
